Organism: Drosophila melanogaster

Inferred computationally, by protein orthology, from the curated human pathway; names of forms and residue numbers follow that pathway's proteins.

Steps in order:

Step 1: PKCalpha phosphorylates HuR
2 ATP + Homologues of ELAVL1 → 2 ADP + Homologues of p-S158,S221-ELAVL1
Compartment: nucleoplasm
Catalyst: Homologues of PRKCA, calcium,diacylglycerol-dependent serine/threonine kinase activity (EC 2.7.11.13)
Where:
  Homologues of ELAVL1 = any of Rbp9, elav, fne
  Homologues of p-S158,S221-ELAVL1 = any of phospho-Rbp9 {O-phospho-L-serine at 158, O-phospho-L-serine at 221}, phospho-elav {O-phospho-L-serine at 158, O-phospho-L-serine at 221}, phospho-fne {O-phospho-L-serine at 158, O-phospho-L-serine at 221}
  Homologues of PRKCA = any of PRKCA (Pkc53E), PRKCA (inaC)
PMID: 17392515
Followed by: step 2

Step 2: p-S158,221-HuR binds mRNA
mRNA Transcript Targeted by HuR Phosphorylated on Ser158 and Ser318. + Homologues of p-S158,S221-ELAVL1 → HuR with phosphoserine221 and phosphoserine158:mRNA Complex
Compartment: nucleoplasm
Where:
  HuR with phosphoserine221 and phosphoserine158:mRNA Complex = complex of mRNA Transcript Targeted by HuR Phosphorylated on Ser158 and Ser318., Homologues of p-S158,S221-ELAVL1
PMID: 17392515
Followed by: step 6

Step 3: PKCdelta phosphorylates HuR
2 ATP + Homologues of ELAVL1 → Homologues of p-S221,S318-ELAVL1 + 2 ADP
Compartment: nucleoplasm
Catalyst: PRKCD(1-676) (Pkcdelta), diacylglycerol-dependent, calcium-independent serine/threonine kinase activity (EC 2.7.11.13)
Where:
  Homologues of p-S221,S318-ELAVL1 = any of phospho-Rbp9 {O-phospho-L-serine at 221, O-phospho-L-serine at 318}, phospho-elav {O-phospho-L-serine at 221, O-phospho-L-serine at 318}, phospho-fne {O-phospho-L-serine at 221, O-phospho-L-serine at 318}
PMID: 18285462
Followed by: step 4

Step 4: p-S318,221-HuR binds mRNA
mRNA Transcript Targeted by HuR Phosphorylated on Ser221 and Ser318 + Homologues of p-S221,S318-ELAVL1 → HuR with phosphoserine221 and phosphoserine318:mRNA Complex
Compartment: nucleoplasm
Where:
  HuR with phosphoserine221 and phosphoserine318:mRNA Complex = complex of mRNA Transcript Targeted by HuR Phosphorylated on Ser221 and Ser318, Homologues of p-S221,S318-ELAVL1
PMID: 20086103, 18285462
Followed by: step 6

Step 5: HuR binds mRNAs in the nucleus
mRNA Transcript Targeted by HuR with Unknown Phosphorylation + Homologues of ELAVL1 → HuR with Unknown Phosphorylation: mRNA Complex
Compartment: nucleoplasm
Where:
  HuR with Unknown Phosphorylation: mRNA Complex = complex of mRNA Transcript Targeted by HuR with Unknown Phosphorylation, Homologues of ELAVL1
PMID: 11018049, 16484227, 17517897, 14981256, 11834731
Followed by: step 6

Step 6: HuR binds the CRM1 nuclear export machinery
ANP32A (Mapmodulin) + emb + HuR:mRNA complexes + phospho-egr + SET + NUP214 → HuR:APRIL:pp32:SET(SETalpha):Nup214(SETbeta):CRM1
Compartment: nucleoplasm
Where:
  HuR:mRNA complexes = any of HuR with Unknown Phosphorylation: mRNA Complex, HuR with phosphoserine221 and phosphoserine158:mRNA Complex, HuR with phosphoserine221 and phosphoserine318:mRNA Complex
  phospho-egr: with O-phospho-L-threonine at 243
  HuR:APRIL:pp32:SET(SETalpha):Nup214(SETbeta):CRM1 = complex of ANP32A (Mapmodulin), emb, HuR:mRNA complexes, phospho-egr, SET, NUP214
PMID: 11018049, 17178712, 19130553
Followed by: step 7

Step 7: HuR:mRNA complex translocates from the nucleus to the cytosol
HuR:APRIL:pp32:SET(SETalpha):Nup214(SETbeta):CRM1 [nucleoplasm] → phospho-egr [cytosol] + HuR:mRNA Complex [cytosol]
Where:
  HuR:mRNA Complex = any of HuR with Unknown Phosphorylation: mRNA Complex, HuR with phosphoserine221 and phosphoserine158:mRNA Complex, HuR with phosphoserine221 and phosphoserine318:mRNA Complex
PMID: 17178712, 19130553, 15257295

Participating genes (11): Mapmodulin, Nup214, Pkc53E, Pkcdelta, Rbp9, Set, egr, elav, emb, fne, inaC

These steps make up the pathway: HuR (ELAVL1) binds and stabilizes mRNA
Reactome R-DME-450520; GO: regulation of mRNA stability (GO:0043488)

Parent pathway: Regulation of mRNA stability by proteins that bind AU-rich elements

PMID: 14976220, 12704645, 12440953, 17392515, 16391004, 18285462